Acetyl-CoA biosynthesis in Microvirga thermotolerans

Class: Metabolic intermediate biosynthesis. Proteins placed by automatic annotation (unreviewed entries).

Sub-pathway: acetyl-CoA from acetate
Step 1 of 2: acetate kinase (EC 2.7.2.1). Genes: ackA (GDR74_00390, A0A5P9JPU4)
  acetate + ATP = acetyl phosphate + ADP [RHEA:11352]
